UMP biosynthesis via de novo pathway in Mesitornis unicolor

Class: Pyrimidine metabolism. Proteins placed by automatic annotation (unreviewed entries).

Sub-pathway: UMP from orotate
Step 2 of 2: orotidine-5'-phosphate decarboxylase (EC 4.1.1.23); orotate phosphoribosyltransferase (EC 2.4.2.10). Genes: N332_12189 (A0A091S803)
  orotidine 5'-phosphate + H(+) = UMP + CO2 [RHEA:11596]
  orotidine 5'-phosphate + diphosphate = orotate + 5-phospho-alpha-D-ribose 1-diphosphate [RHEA:10380]
